Gut microbiome atlas model msp_0018, a genome-scale metabolic model of Eisenbergiella massiliensis (metagenomic species pangenome msp_0018): subsystems with one or two reactions
The model file names no subsystems; reactions are grouped by the subsystem or pathway that their identifiers have in BiGG, VMH, KEGG or MetaCyc, so a group may be only a fragment of its pathway.

(aminomethyl)phosphonate degradation
1. Pyrophosphate phosphohydrolase, EC 3.6.1.1
   H2O + PPi -> 2 Phosphate + 2 H+  (cytosol)

nylon-6 oligomer degradation
1. N-(6-Aminohexanoyl)-6-aminohexanoate amidohydrolase, EC 3.5.1.46
   H2O + N-(6-Aminohexanoyl)-6-aminohexanoate <-> 2 Epsilcapramine  (cytosol)

pyruvate fermentation to acetate and lactate I
1. pyruvate:NAD+ 2-oxidoreductase (CoA-acetylating), EC 1.2.4.1, 1.8.1.4, 2.3.1.12, 1.2.1.51
   NAD + CoA + Pyruvate -> NADH + CO2 + Acetyl-CoA  (cytosol)

Taurine and hypotaurine metabolism
1. Acetyl-CoA:orthophosphate acetyltransferase, EC 2.3.1.8
   Phosphate + Acetyl-CoA + H+ <-> CoA + Acetylphosphate  (cytosol)
2. ATP:acetate phosphotransferase, EC 2.7.2.1, 2.7.2.15
   ADP + Acetylphosphate -> ATP + Acetate + H+  (cytosol)

superoxide radicals degradation
1. Superoxide:superoxide oxidoreductase, EC 1.15.1.1
   2 O2- -> O2 + H2O2  (cytosol)

glucose and glucose-1-phosphate degradation
1. D-Glucose-1-phosphate phosphohydrolase, EC 3.1.3.10
   H2O + Glucose-1-phosphate -> Phosphate + D-Glucose + H+  (cytosol)

Carbon fixation pathways in prokaryotes
1. rxn00286, EC 2.8.3.-, 2.8.3.22
   Succinyl-CoA + L-Malate <-> Succinate + Malyl-CoA  (cytosol)

superpathway of chorismate metabolism
1. GTP 7,8-8,9-dihydrolase, EC 3.5.4.16
   H2O + GTP -> Formate + H+ + 7,8-Dihydroneopterin 3'-triphosphate  (cytosol)

S-methyl-5-thio-alpha-D-ribose 1-phosphate degradation II
1. O-Acetyl-L-homoserine acetate-lyase (adding methanethiol), EC 2.5.1.49, 4.2.99.10
   MTTL + O-Acetyl-L-homoserine -> Acetate + L-Methionine + H+  (cytosol)

pentose phosphate pathway (oxidative branch) I
1. D-Glucose-6-phosphate:NADP+ 1-oxoreductase, EC 1.1.1.49
   NADP + D-glucose-6-phosphate <-> NADPH + H+ + 6-phospho-D-glucono-1-5-lactone  (cytosol)

sorbitol biosynthesis II
1. D-Glucose:D-fructose oxidoreductase, EC 1.1.99.28
   D-Glucose + D-Fructose -> Gluconolactone + Sorbitol  (cytosol)

glycerol degradation V
1. Phosphoenolpyruvate:glycerone phosphotransferase, EC 2.7.1.121
   Phosphoenolpyruvate + Glycerone -> Pyruvate + Glycerone-phosphate  (cytosol)

choline-O-sulfate degradation
1. Choline sulfate sulfohydrolase, EC 3.1.6.6
   H2O + Choline sulfate -> Sulfate + H+ + Choline  (cytosol)

Synthesis and degradation of ketone bodies
1. (S)-3-Hydroxy-3-methylglutaryl-CoA acetoacetate-lyase, EC 4.1.3.4
   HMG-CoA <-> Acetyl-CoA + Acetoacetate  (cytosol)
2. (R)-3-Hydroxybutanoate:NAD+ oxidoreductase, EC 1.1.1.30
   NAD + (R)-3-Hydroxybutanoate <-> NADH + H+ + Acetoacetate  (cytosol)

Biosynthesis of siderophore group nonribosomal peptides
1. 2,3-dihydro-2,3-dihydroxybenzoate:NAD+ oxidoreductase, EC 1.3.1.28
   NAD + 2,3-Dihydroxy-2,3-dihydrobenzoate -> NADH + H+ + 2,3-Dihydroxybenzoate  (cytosol)

succinoglycan biosynthesis
1. UDP galactose:undecaprenyl-phosphate galactose phosphotransferase, EC 2.7.8.6
   UDP-galactose + Undecaprenylphosphate <-> UMP + alpha-D-Galactosyl-diphosphoundecaprenol  (cytosol)

D-arabinose degradation II
1. D-Arabinose ketol-isomerase, EC 5.3.1.3
   D-Arabinose <-> D-Ribulose  (cytosol)

4-hydroxyphenylacetate degradation
1. 4-hydroxy-2-oxo-heptandioate succinate semialdehyde-lyase, EC 4.1.2.-
   4-Hydroxy-2-ketopimelate <-> Pyruvate + 4-Oxobutanoate  (cytosol)

L-idonate degradation
1. D-Gluconate:NAD+ 5-oxidoreductase, EC 1.1.1.69
   NADH + H+ + 5-Dehydrogluconate -> NAD + GLCN  (cytosol)
2. D-Gluconate:NADP+ 5-oxidoreductase, EC 1.1.1.69
   NADPH + H+ + 5-Dehydrogluconate -> NADP + GLCN  (cytosol)

sedoheptulose bisphosphate bypass
1. ATP:Sedoheptulose 7-phosphate 1-phosphotransferase, EC 2.7.1.11
   ATP + Sedoheptulose7-phosphate -> ADP + Sedoheptulose 1,7-bisphosphate  (cytosol)

Retinol metabolism
1. Retinol:NAD+ oxidoreductase, EC 1.1.1.105, 1.1.1.1
   NADH + H+ + Retinal -> NAD + Retinol  (cytosol)
2. retinol: NADP+ oxidoreductase, EC 1.1.1.-, 1.1.1.300
   NADPH + H+ + Retinal -> NADP + Retinol  (cytosol)

L-lysine biosynthesis I
1. L-Aspartate-4-semialdehyde hydro-lyase (adding pyruvate and, EC 4.2.1.52
   Pyruvate + L-Aspartate4-semialdehyde -> 2 H2O + H+ + Dihydrodipicolinate  (cytosol)

Phosphonate and phosphinate metabolism
1. CTP:choline-phosphate cytidylyltransferase, EC 2.7.7.15
   CTP + H+ + 2-Trimethylaminoethylphosphonate <-> PPi + CMP-2-trimethylaminoethylphosphonate  (cytosol)
2. acetyl-CoA:demethylphosphinothricin N-acetyltransferase, EC 2.3.1.-, 2.3.1.183
   Acetyl-CoA + Demethylphosphinothricin <-> CoA + N-Adpt  (cytosol)

glycocholate metabolism (bacteria)
1. 3alpha,7alpha,12alpha-Trihydroxy-5beta-cholanate:NAD+, EC 1.1.1.159
   NADH + H+ + 3alpha,12alpha-Dihydroxy-7-oxo-5beta-cholanate -> NAD + Cholate  (cytosol)

phenylmercury acetate degradation
1. Hg:NADP+ oxidoreductase, EC 1.16.1.1
   NADP + Hg -> NADPH + H+ + Hg2+  (cytosol)

C5-Branched dibasic acid metabolism
1. Succinyl-CoA:citramalate CoA-transferase, EC 2.8.3.7
   Succinyl-CoA + S-Citramalate <-> Succinate + L-Citramalyl-CoA  (cytosol)

superpathway of seleno-compound metabolism
1. O3-Acetyl-L-serine acetate-lyase (adding hydrogen sulfide), EC 2.5.1.47
   O-Acetyl-L-serine + Selenide <-> Acetate + H+ + Selenocysteine  (cytosol)

Caprolactam degradation
1. epsilon-Caprolactone lactonohydrolase, EC 3.1.1.17
   H2O + 2-Oxepanone -> H+ + 6-Hydroxyhexanoate  (cytosol)
2. 6-Hydroxyhexanoate:NADP+ oxidoreductase, EC 1.1.1.2
   NADPH + H+ + 6-Oxohexanoate -> NADP + 6-Hydroxyhexanoate  (cytosol)

enterobacterial common antigen biosynthesis
1. dTDP-4-amino-4,6-dideoxy-D-galactose:2-oxoglutarate aminotransferase, EC 2.6.1.59, 2.6.1.33
   2-Oxoglutarate + dTDP-4-amino-4,6-dideoxy-D-galactose -> L-Glutamate + dTDP-4-oxo-6-deoxy-D-glucose  (cytosol)
2. UDP-N-acetylglucosamine:undecaprenylphosphate N-acetylglucosamine -1-phosphate transferase, EC 2.7.8.33
   UDP-N-acetylglucosamine + Undecaprenylphosphate <-> UMP + Undecaprenyl diphospho N-acetyl-glucosamine  (cytosol)

lactose degradation II
1. 3-Ketolactose galactohydrolase, EC 3.2.1.23
   H2O + 3-Ketolactose -> beta-D-Glucose + 3-Keto-beta-D-galactose  (cytosol)

Phenylpropanoid biosynthesis
1. beta-D-Glucosyl-2-coumarinate glucohydrolase, EC 3.2.1.21
   H2O + beta-D-Glucosyl-2-coumarinate -> D-Glucose + 2-Coumarinate  (cytosol)
2. S-adenosyl-L-methionine:caffeoyl-CoA 3-O-methyltransferase, EC 2.1.1.104
   S-Adenosyl-L-methionine + 5-Hydroxyferuloyl-CoA <-> S-Adenosyl-homocysteine + H+ + Sinapoyl-CoA  (cytosol)

Ethylbenzene degradation
1. 2-Hydroxy-6-oxo-octa-2,4-dienoate acylhydrolase, EC 3.7.1.-
   H2O + 2-Hydroxy-6-oxo-octa-2,4-dienoate -> H+ + Propionate + Oxopent-4-enoate  (cytosol)

poly(ribitol phosphate) wall teichoic acid biosynthesis I (B. subtilis)
1. UDP-N-acetyl-D-mannosamine:N-acetyl-beta-D-, EC 2.4.1.187
   UDP-N-acetyl-D-mannosamine + Undecaprenyl diphospho N-acetyl-glucosamine <-> UDP + N-Acetyl-beta-D-mannosaminyl-1,4-N-acetyl-D- glucosaminyldiphosphoundecaprenol  (cytosol)

acetyl-CoA fermentation to butanoate II
1. (S)-3-Hydroxybutanoyl-CoA:NADP+ oxidoreductase, EC 1.1.1.157
   NADPH + H+ + Acetoacetyl-CoA -> NADP + 3-Hydroxybutanoyl-CoA  (cytosol)

unsaturated, even numbered fatty acid beta-oxidation
1. rxn03874, EC 4.2.1.17
   H2O + Crotonyl-CoA <-> 3-Hydroxybutanoyl-CoA  (cytosol)

Butirosin and neomycin biosynthesis
1. FMNH2:NAD+ oxidoreductase, EC 1.5.1.29
   NADH + FMN + H+ -> NAD + FMNH2  (cytosol)
2. FMNH2:NADP+ oxidoreductase, EC 1.5.1.29
   NADPH + FMN + H+ -> NADP + FMNH2  (cytosol)

Isoflavonoid biosynthesis
1. vestitone:NADP+ oxidoreductase, EC 1.3.1.45
   NADPH + H+ + 2'-Hydroformononetin <-> NADP + Vestitone  (cytosol)

Biosynthesis of ansamycins
1. sedoheptulose-7-phosphate:D-glyceraldehyde-3-phosphate, EC 2.2.1.1
   ribose-5-phosphate + Aminofructose 6-phosphate -> Sedoheptulose7-phosphate + Iminoerythrose 4-phosphate  (cytosol)

Biosynthesis of vancomycin group antibiotics
1. rxn04480
   H+ + Pyridoxamine phosphate + dTDP 1-ester with (6R)-5,6-dihydro-4-hydroxy-6-methyl-5-oxo-2H-pyran <-> Pyridoxal phosphate + dTDP-3-amino-2,3,6-trideoxy-D-threo-hexopyranos-4-ulose  (cytosol)
2. rxn04482
   FMN + (S)-4-Hydroxymandelate -> FMNH2 + 4-Hydroxybenzoylformate  (cytosol)

Naphthalene degradation
1. alcohol:NAD+ oxidoreductase, EC 1.1.1.1
   NADH + H+ + 1-Naphthaldehyde -> NAD + 1-Naphthalenemethanol  (cytosol)
2. alcohol:NAD+ oxidoreductase, EC 1.1.1.1
   NADH + H+ + 2-Naphthaldehyde -> NAD + (2-Naphthyl)methanol  (cytosol)

Arachidonic acid metabolism
1. Glutathione: 5-HPETE oxidoreductase, EC 1.11.1.9
   2 GSH + 5(S)-HPETE -> H2O + Oxidized glutathione + 5-HETE  (cytosol)
2. Glutathione: 15-HPETE oxidoreductase, EC 1.11.1.9
   2 GSH + 15(S)-HPETE -> H2O + Oxidized glutathione + 15(S)-HETE  (cytosol)

colanic acid building blocks biosynthesis
1. rxn04865, EC 1.1.1.271
   GDP-4-dehydro-D-rhamnose <-> GDP-4-keto-6-L-deoxygalactose  (cytosol)

adenosylcobalamin biosynthesis II (aerobic)
1. S-adenosyl-L-methionine:precorrin-1 C-methyltransferase, EC 2.1.1.107
   S-Adenosyl-homocysteine + H+ + Precorrin 2 -> S-Adenosyl-L-methionine + Precorrin 1  (cytosol)
2. S-adenosyl-L-methionine:uroporphyrinogen-III C-methyltransferase, EC 2.1.1.107
   S-Adenosyl-homocysteine + H+ + Precorrin 1 -> S-Adenosyl-L-methionine + UroporphyrinogenIII  (cytosol)

glycine betaine biosynthesis IV (from glycine)
1. S-adenosyl-L-methionine:sarcosine N-methyltransferase, EC 2.1.1.156, 2.1.1.157
   S-Adenosyl-L-methionine + Sarcosine -> S-Adenosyl-homocysteine + H+ + Dimethylglycine  (cytosol)
2. S-adenosyl-L-methionine:N,N-dimethylglycine N-methyltransferase, EC 2.1.1.157
   S-Adenosyl-homocysteine + H+ + BET -> S-Adenosyl-L-methionine + Dimethylglycine  (cytosol)

oxalate degradation II
1. formyl-CoA:oxalate CoA-transferase, EC 2.8.3.16
   Oxalate + Formyl-CoA <-> Formate + Oxalyl-CoA  (cytosol)

Penicillin and cephalosporin biosynthesis
1. cephalosporin C:oxygen oxidoreductase (deaminating), EC 1.4.3.3
   H2O + O2 + Cephalosporin C -> NH3 + H2O2 + 7-(5-Carboxyl-5-oxopentanyl)aminocephalosporinate  (cytosol)
2. Penicillin hydrolase, EC 3.5.2.6
   H2O + Penam -> H+ + Penicilloic acid  (cytosol)

long-chain fatty acid activation
1. fatty-acid--CoA ligase (tetradecanoate), EC 6.2.1.3
   ATP + CoA + H+ + Myristic acid -> PPi + AMP + Myristoyl-CoA  (cytosol)

N-Glycan biosynthesis
1. GDPmannose:dolichyl-phosphate O-beta-D-mannosyltransferase, EC 2.4.1.83
   GDP-mannose + Dolichyl phosphate <-> GDP + Dolichyl phosphate D-mannose  (cytosol)

Glycosphingolipid biosynthesis - ganglio series
1. D-Galactosyl-N-acetyl-D-galactosaminyl-(N-acetylneuraminyl)-D-, EC 3.2.1.23
   H2O + GM1 -> Galactose + GM2  (cytosol)
2. N-Acetyl-D-galactosaminyl-(N-acetylneuraminyl)-D-galactosyl-D-, EC 3.2.1.52
   H2O + GM2 -> N-Acetyl-D-chondrosamine + GM3  (cytosol)

Carotenoid biosynthesis
1. rxn07405, EC 2.4.1.-
   2 UDP-glucose + Zeaxanthin -> 2 UDP + Zeaxanthin diglucoside  (cytosol)

UREA CYCLE
1. rxn07456, EC 6.3.5.5
   2 ATP + NH3 + H2CO3 -> 2 ADP + Phosphate + H+ + Carbamoylphosphate  (cytosol)

vancomycin resistance I
1. D-Ala-D-Ala dipeptidase, EC 3.4.13.22, 3.4.17.14
   H2O + Ala-Ala <-> 2 D-Alanine  (cytosol)

Biosynthesis of unsaturated fatty acids
1. rxn07573, EC 1.1.1.-
   NADPH + H+ + 3-Oxostearoyl-CoA -> NADP + 3-Hydroxystearoyl-CoA  (cytosol)

Geraniol degradation
1. 3-hydroxy-3-(4-methylpent-3-en-1-yl)glutaryl-CoA acetate-lyase, EC 4.1.99.-, 4.1.3.26
   3-Hydroxy-3-(4-methylpent-3-en-1-yl)glutaryl-CoA <-> Acetate + 7-Methyl-3-oxo-6-octenoyl-CoA  (cytosol)
2. 3-hydroxy-5-methylhex-4-enoyl-CoA hydro-lyase, EC 4.2.1.17
   H2O + (2E)-5-Methylhexa-2,4-dienoyl-CoA -> 3-Hydroxy-5-methylhex-4-enoyl-CoA  (cytosol)

superpathway of cytosolic glycolysis (plants), pyruvate dehydrogenase and TCA cycle
1. 2-Oxogluterate dehydrogenase, EC 1.2.4.2, 1.8.1.4, 2.3.1.61
   NAD + CoA + 2-Oxoglutarate -> NADH + CO2 + Succinyl-CoA  (cytosol)

superpathway of fatty acid biosynthesis II (plant)
1. enoyl-[acyl-carrier-protein] reductase (NADH) (n-C16:0), EC 1.3.1.9
   NADH + H+ + (2E)-Hexadecenoyl-[acp] -> NAD + Palmitoyl-ACP  (cytosol)

palmitate biosynthesis I (animals and fungi)
1. enoyl-[acyl-carrier-protein] reductase (NADPH) (n-C16:0), EC 1.3.1.10
   NADPH + H+ + (2E)-Hexadecenoyl-[acp] -> NADP + Palmitoyl-ACP  (cytosol)

superpathway of branched chain amino acid biosynthesis
1. ketol-acid reductoisomerase (2-Acetolactate), EC 1.1.1.86
   NADPH + H+ + 2-Aceto-2-hydroxybutanoate -> NADP + 2,3-Dihydroxy-3-methylvalerate  (cytosol)

spermine and spermidine degradation I
1. Spermidine acetyltransferase, EC 2.3.1.57
   Acetyl-CoA + Spermidine -> CoA + H+ + N1-Acetylspermidine  (cytosol)

superpathway of phospholipid biosynthesis I (bacteria)
1. stearoyl-glycerol-3-phosphate O-acyltransferase, EC 2.3.1.15
   Glycerol-3-phosphate + strcoa -> CoA + 1-octadecanoyl-sn-glycerol 3-phosphate  (cytosol)

fructoselysine and psicoselysine degradation
1. rxn11510, EC 2.7.1.-
   ATP + fructoselysine -> ADP + Fructoselysine 6-phosphate  (cytosol)

Flavone and flavonol biosynthesis
1. beta-D-glucuronoside glucuronosohydrolase, EC 3.2.1.31
   H2O + Luteolin 7-O-[beta-D-glucuronosyl-(1->2)-beta-D-glucuronide]-4'-O-beta-D- glucuronide -> Glucuronate + Luteolin 7-O-beta-D-diglucuronide  (cytosol)

1,5-anhydrofructose degradation
1. 1,5-anhydro-D-mannitol:NADP+ oxidoreductase, EC 1.1.1.292
   NADPH + H+ + 1,5-Anhydro-D-fructose -> NADP + 1,5-Anhydro-D-mannitol  (cytosol)

Fluorobenzoate degradation
1. Glutathione S-transferase, EC 2.5.1.18
   GSH + R-CN <-> H+ + HCN + R-S-Glutathione  (cytosol)

sulfide oxidation III (persulfide dioxygenase)
1. S-sulfanylglutathione:oxygen oxidoreductase, EC 1.13.11.18
   H2O + O2 + S-Sulfanylglutathione -> GSH + Sulfite  (cytosol)

ATP biosynthesis
1. ATP synthase (four protons for one ATP) (periplasm), EC 3.6.3.14, 7.1.2.2
   ADP [cytosol] + Phosphate [cytosol] + 4 H+ [extracellularC] -> H2O [cytosol] + ATP [cytosol] + 3 H+ [cytosol]

L-leucine degradation I
1. 4-Methyl-2-oxopentanoate:NAD+ oxidoreductase, EC 1.2.1.25
   ADP + Phosphate + Isovaleryl-CoA -> ATP + CoA + Isovaleric acid  (cytosol)